IMP biosynthesis via de novo pathway in Ectopseudomonas oleovorans

Class: Purine metabolism. Proteins placed by automatic annotation (unreviewed entries).

Sub-pathway: IMP from 5-formamido-1-(5-phospho-D-ribosyl)imidazole-4-carboxamide
Step 1 of 1: IMP cyclohydrolase (EC 3.5.4.10); phosphoribosylaminoimidazolecarboxamide formyltransferase (EC 2.1.2.3). Genes: purH (DBO86_19185, A0A2T5PII8)
  IMP + H2O = 5-formamido-1-(5-phospho-D-ribosyl)imidazole-4-carboxamide [RHEA:18445]
  (6R)-10-formyltetrahydrofolate + 5-amino-1-(5-phospho-beta-D-ribosyl)imidazole-4-carboxamide = 5-formamido-1-(5-phospho-D-ribosyl)imidazole-4-carboxamide + (6S)-5,6,7,8-tetrahydrofolate [RHEA:22192]

Sub-pathway: N(1)-(5-phospho-D-ribosyl)glycinamide from 5-phospho-alpha-D-ribose 1-diphosphate
Step 1 of 2: amidophosphoribosyltransferase (EC 2.4.2.14). Genes: purF (DBO86_04420, A0A061CUJ8)
  5-phospho-beta-D-ribosylamine + L-glutamate + diphosphate = 5-phospho-alpha-D-ribose 1-diphosphate + L-glutamine + H2O [RHEA:14905]
Step 2 of 2: phosphoribosylamine--glycine ligase (EC 6.3.4.13). Genes: purD (DBO86_19190, A0A2T5PIJ9)
  5-phospho-beta-D-ribosylamine + glycine + ATP = N(1)-(5-phospho-beta-D-ribosyl)glycinamide + ADP + phosphate + H(+) [RHEA:17453]

Sub-pathway: N(2)-formyl-N(1)-(5-phospho-D-ribosyl)glycinamide from N(1)-(5-phospho-D-ribosyl)glycinamide (10-formyl THF route)
Step 1 of 1: phosphoribosylglycinamide formyltransferase 1 (EC 2.1.2.2). Genes: purN (DBO86_24455, A0A2T5PFM9)
  N(1)-(5-phospho-beta-D-ribosyl)glycinamide + (6R)-10-formyltetrahydrofolate = N(2)-formyl-N(1)-(5-phospho-beta-D-ribosyl)glycinamide + (6S)-5,6,7,8-tetrahydrofolate + H(+) [RHEA:15053]

Sub-pathway: N(2)-formyl-N(1)-(5-phospho-D-ribosyl)glycinamide from N(1)-(5-phospho-D-ribosyl)glycinamide (formate route)
Step 1 of 1: phosphoribosylglycinamide formyltransferase 2 (EC 6.3.1.21). Genes: purT (DBO86_20840, A0A2T5PHL9)
  N(1)-(5-phospho-beta-D-ribosyl)glycinamide + formate + ATP = N(2)-formyl-N(1)-(5-phospho-beta-D-ribosyl)glycinamide + ADP + phosphate + H(+) [RHEA:24829]

Sub-pathway: 5-amino-1-(5-phospho-D-ribosyl)imidazole from N(2)-formyl-N(1)-(5-phospho-D-ribosyl)glycinamide
Step 1 of 2: phosphoribosylformylglycinamidine synthase (EC 6.3.5.3). Genes: purL (DBO86_20785, A0A2T5PHL1)
  N(2)-formyl-N(1)-(5-phospho-beta-D-ribosyl)glycinamide + L-glutamine + ATP + H2O = 2-formamido-N(1)-(5-O-phospho-beta-D-ribosyl)acetamidine + L-glutamate + ADP + phosphate + H(+) [RHEA:17129]
Step 2 of 2: phosphoribosylformylglycinamidine cyclo-ligase (EC 6.3.3.1). Genes: purM (DBO86_24460, A0A2T5PFM8)
  2-formamido-N(1)-(5-O-phospho-beta-D-ribosyl)acetamidine + ATP = 5-amino-1-(5-phospho-beta-D-ribosyl)imidazole + ADP + phosphate + H(+) [RHEA:23032]

Sub-pathway: 5-amino-1-(5-phospho-D-ribosyl)imidazole-4-carboxylate from 5-amino-1-(5-phospho-D-ribosyl)imidazole (N5-CAIR route)
Step 1 of 2: 5-(carboxyamino)imidazole ribonucleotide synthase (EC 6.3.4.18). Genes: purK (DBO86_22125, A0A2T5PH97)
  5-amino-1-(5-phospho-beta-D-ribosyl)imidazole + hydrogencarbonate + ATP = 5-carboxyamino-1-(5-phospho-D-ribosyl)imidazole + ADP + phosphate + 2 H(+) [RHEA:19317]
Step 2 of 2: 5-(carboxyamino)imidazole ribonucleotide mutase (EC 5.4.99.18). Genes: purE (DBO86_22130, A0A2T5PHB5)
  5-carboxyamino-1-(5-phospho-D-ribosyl)imidazole + H(+) = 5-amino-1-(5-phospho-D-ribosyl)imidazole-4-carboxylate [RHEA:13193]

Sub-pathway: 5-amino-1-(5-phospho-D-ribosyl)imidazole-4-carboxamide from 5-amino-1-(5-phospho-D-ribosyl)imidazole-4-carboxylate
Step 1 of 2: phosphoribosylaminoimidazolesuccinocarboxamide synthase (EC 6.3.2.6). Genes: purC (DBO86_08635, A0A061CVM4)
  5-amino-1-(5-phospho-D-ribosyl)imidazole-4-carboxylate + L-aspartate + ATP = (2S)-2-[5-amino-1-(5-phospho-beta-D-ribosyl)imidazole-4-carboxamido]succinate + ADP + phosphate + 2 H(+) [RHEA:22628]
Step 2 of 2: adenylosuccinate lyase (EC 4.3.2.2). Genes: DBO86_15205 (A0A2T5PKN4)
  (2S)-2-[5-amino-1-(5-phospho-beta-D-ribosyl)imidazole-4-carboxamido]succinate = 5-amino-1-(5-phospho-beta-D-ribosyl)imidazole-4-carboxamide + fumarate [RHEA:23920]
  N(6)-(1,2-dicarboxyethyl)-AMP = fumarate + AMP [RHEA:16853]

Sub-pathway: formate from 10-formyl-5,6,7,8-tetrahydrofolate
Step 1 of 1: formyltetrahydrofolate deformylase (EC 3.5.1.10). Genes: purU (DBO86_14345, A0A2T5PL53), purU (DBO86_08015, A0A2T5PP39), purU (DBO86_14250, A0A3R8XXP5)
  (6R)-10-formyltetrahydrofolate + H2O = (6S)-5,6,7,8-tetrahydrofolate + formate + H(+) [RHEA:19833]
